Vesicle trafficking > endocytic trafficking > Retromer-mediated protein recycling > regulatory factor (SNX1)
Utricularia gibba, MapMan bin assignment (PLAZA 5.0)

Identifier: 22.4.2.2
Parent bin: Vesicle trafficking > endocytic trafficking > Retromer-mediated protein recycling

Genes assigned to this bin (1):
- unitig_8.g4044
